A KEGG organism pathway
Organism: Pseudomonas phytophila (Prokaryotes > Bacteria > other Gammaproteobacteria > Pseudomonas)
The steps and any description are KEGG's general ones. This genome's genes are matched to them by orthology.

## Reactions
* D-Glucose 1-phosphate => dTDP-glucose. dTTP + D-Glucose 1-phosphate <=> Diphosphate + dTDP-glucose (R02328, EC 2.7.7.24). Catalysed by glucose-1-phosphate thymidylyltransferase: rfbA (K3169_28020).
* dTDP-glucose => dTDP-4-oxo-6-deoxy-D-glucose. dTDP-glucose <=> dTDP-4-oxo-6-deoxy-D-glucose + H2O (R06513, EC 4.2.1.46). Catalysed by dTDP-glucose 4,6-dehydratase: rfbB (K3169_28015).

This pathway is Acarbose and validamycin biosynthesis - Pseudomonas phytophila.
KEGG pathway ppao00525
Class: Metabolism > Biosynthesis of other secondary metabolites
